Organism: Aspergillus indologenus CBS 114.80. Proteins placed by automatic annotation (unreviewed entries).

Other members. Genes: BP00DRAFT_350282 (A0A2V5HY81), BP00DRAFT_415271 (A0A2V5I4V9), BP00DRAFT_395983 (A0A2V5IBU1), BP00DRAFT_490065 (A0A2V5IDM0), BP00DRAFT_469351 (A0A2V5IMI3), BP00DRAFT_452168 (A0A2V5IY78)

Pathway: cellulose degradation (glycan metabolism) in Aspergillus indologenus CBS 114.80.
